Citrate cycle (TCA cycle) - Bythopirellula goksoeyrii
KEGG pathway bgok00020
Organism: Bythopirellula goksoeyrii (Prokaryotes > Bacteria > Planctomycetota > Bythopirellula)
Genes are placed on KEGG's reference pathway by orthology. The organism may not use every step.
Class: Metabolism > Carbohydrate metabolism

The citrate cycle (TCA cycle, Krebs cycle) is an important aerobic pathway for the final steps of the oxidation of carbohydrates and fatty acids. The cycle starts with acetyl-CoA, the activated form of acetate, derived from glycolysis and pyruvate oxidation for carbohydrates and from beta oxidation of fatty acids. The two-carbon acetyl group in acetyl-CoA is transferred to the four-carbon compound of oxaloacetate to form the six-carbon compound of citrate. In a series of reactions two carbons in citrate are oxidized to CO2 and the reaction pathway supplies NADH for use in the oxidative phosphorylation and other metabolic processes. The pathway also supplies important precursor metabolites including 2-oxoglutarate. At the end of the cycle the remaining four-carbon part is transformed back to oxaloacetate. According to the genome sequence data, many organisms seem to lack genes for the full cycle, but contain genes for specific segments.

## Citrate cycle (TCA cycle, Krebs cycle) (module M00009, complete in this genome)
1) Acetyl-CoA + Oxaloacetate <=> Citrate. Citrate + CoA <=> Acetyl-CoA + H2O + Oxaloacetate (R00351, EC 2.3.3.1, 2.3.3.5). Catalysed by citrate synthase: gltA2 (Pr1d_52220); 2-methylcitrate synthase: gltA (Pr1d_13670).
2) Citrate <=> Isocitrate. Citrate <=> cis-Aconitate + H2O (R01325, EC 4.2.1.3). Catalysed by aconitate hydratase A / 2-methylisocitrate dehydratase: acn (Pr1d_01150). Then: Isocitrate <=> cis-Aconitate + H2O (R01900, EC 4.2.1.3). Catalysed by aconitate hydratase A / 2-methylisocitrate dehydratase: acn. Alternatively: Citrate <=> Isocitrate (R01324, EC 4.2.1.3). Catalysed by aconitate hydratase A / 2-methylisocitrate dehydratase: acn.
3) Isocitrate => 2-Oxoglutarate. Isocitrate + NADP+ <=> Oxalosuccinate + NADPH + H+ (R01899, EC 1.1.1.42). Catalysed by isocitrate dehydrogenase: icd_2 (Pr1d_24580). Then: Oxalosuccinate <=> 2-Oxoglutarate + CO2 (R00268, EC 1.1.1.42). Catalysed by isocitrate dehydrogenase: icd_2. Alternatively: Isocitrate + NADP+ <=> 2-Oxoglutarate + CO2 + NADPH + H+ (R00267, EC 1.1.1.42). Catalysed by isocitrate dehydrogenase: icd_2. Alternatively: Isocitrate + NAD+ <=> 2-Oxoglutarate + CO2 + NADH + H+ (R00709, EC 1.1.1.41). Catalysed by isocitrate dehydrogenase (NAD+): icd_1 (Pr1d_00250).
4) 2-Oxoglutarate + Enzyme N6-(lipoyl)lysine => [Dihydrolipoyllysine-residue succinyltransferase] S-succinyldihydrolipoyllysine. Reaction R00621 then R03316 or R01700. No gene is listed for this step.
5) [Dihydrolipoyllysine-residue succinyltransferase] S-succinyldihydrolipoyllysine <=> Succinyl-CoA + Enzyme N6-(dihydrolipoyl)lysine. Reaction R02570. No gene is listed for this step.
6) Enzyme N6-(dihydrolipoyl)lysine <=> Enzyme N6-(lipoyl)lysine. Enzyme N6-(dihydrolipoyl)lysine + NAD+ <=> Enzyme N6-(lipoyl)lysine + NADH + H+ (R07618, EC 1.8.1.4). Catalysed by dihydrolipoyl dehydrogenase: lpdA (Pr1d_51490).
* Alternative to steps 4-5: 2-Oxoglutarate <=> Succinyl-CoA. 2 Reduced ferredoxin + Succinyl-CoA + CO2 + 2 H+ <=> 2 Oxidized ferredoxin + 2-Oxoglutarate + CoA (R01197, EC 1.2.7.11, 1.2.7.3). Catalysed by 2-oxoglutarate/2-oxoacid ferredoxin oxidoreductase subunit alpha: korA (Pr1d_53080); 2-oxoglutarate/2-oxoacid ferredoxin oxidoreductase subunit beta: korB (Pr1d_53090).
7) Succinyl-CoA <=> Succinate. ATP + Succinate + CoA <=> ADP + Orthophosphate + Succinyl-CoA (R00405, EC 6.2.1.5). Catalysed by succinyl-CoA synthetase alpha subunit: sucD (Pr1d_27760); succinyl-CoA synthetase beta subunit: sucC (Pr1d_27750).
8) Succinate <=> Fumarate. Quinone + Succinate <=> Hydroquinone + Fumarate (R02164, EC 1.3.5.1). Catalysed by succinate dehydrogenase flavoprotein subunit: frdA (Pr1d_07430); succinate dehydrogenase iron-sulfur subunit: frdB (Pr1d_07420); succinate dehydrogenase cytochrome b subunit: sdhC (Pr1d_07440).
9) Fumarate <=> (S)-Malate. (S)-Malate <=> Fumarate + H2O (R01082, EC 4.2.1.2). Catalysed by fumarate hydratase, class II: fumC (Pr1d_05090).
10) (S)-Malate <=> Oxaloacetate. (S)-Malate + NAD+ <=> Oxaloacetate + NADH + H+ (R00342, EC 1.1.1.37). Catalysed by malate dehydrogenase: mdh (Pr1d_03260).

## Pyruvate oxidation, pyruvate => acetyl-CoA (module M00307, complete in this genome)
1) Pyruvate + Thiamin diphosphate => 2-(alpha-Hydroxyethyl)thiamine diphosphate. Pyruvate + Thiamin diphosphate <=> 2-(alpha-Hydroxyethyl)thiamine diphosphate + CO2 (R00014, EC 1.2.4.1). Catalysed by pyruvate dehydrogenase E1 component: aceE (Pr1d_51480).
2) 2-(alpha-Hydroxyethyl)thiamine diphosphate + Enzyme N6-(lipoyl)lysine <=> [Dihydrolipoyllysine-residue acetyltransferase] S-acetyldihydrolipoyllysine + Thiamin diphosphate (R03270, EC 1.2.4.1). Catalysed by pyruvate dehydrogenase E1 component: aceE.
3) [Dihydrolipoyllysine-residue acetyltransferase] S-acetyldihydrolipoyllysine <=> Acetyl-CoA + Enzyme N6-(dihydrolipoyl)lysine. Acetyl-CoA + Enzyme N6-(dihydrolipoyl)lysine <=> CoA + [Dihydrolipoyllysine-residue acetyltransferase] S-acetyldihydrolipoyllysine (R02569, EC 2.3.1.12). Catalysed by pyruvate dehydrogenase E2 component (dihydrolipoyllysine-residue acetyltransferase): pdhC (Pr1d_51470).
* Alternative to steps 1-3: Pyruvate => Acetyl-CoA. Pyruvate + CoA + NAD+ <=> Acetyl-CoA + CO2 + NADH + H+ (R00209, EC 1.2.1.104). Catalysed by pyruvate dehydrogenase E1 component: aceE; dihydrolipoyl dehydrogenase: lpdA; pyruvate dehydrogenase E2 component (dihydrolipoyllysine-residue acetyltransferase): pdhC. Alternatively: 2 Reduced ferredoxin + Acetyl-CoA + CO2 + 2 H+ <=> 2 Oxidized ferredoxin + Pyruvate + CoA (R01196, EC 1.2.7.1, 1.2.7.11). Catalysed by 2-oxoglutarate/2-oxoacid ferredoxin oxidoreductase subunit alpha: korA; 2-oxoglutarate/2-oxoacid ferredoxin oxidoreductase subunit beta: korB; pyruvate-ferredoxin/flavodoxin oxidoreductase: nifJ_1 (Pr1d_00900), nifJ_2 (Pr1d_10540). Alternatively: Pyruvate + CoA + Oxidized flavodoxin <=> Acetyl-CoA + CO2 + Reduced flavodoxin (R10866, EC 1.2.8.1). Catalysed by pyruvate-ferredoxin/flavodoxin oxidoreductase: nifJ_1, nifJ_2.
4) Enzyme N6-(dihydrolipoyl)lysine <=> Enzyme N6-(lipoyl)lysine. Reaction R07618 (lpdA), as in step 6 of module M00009.

## Further reactions
* Oxaloacetate => Phosphoenolpyruvate. GTP + Oxaloacetate <=> GDP + Phosphoenolpyruvate + CO2 (R00431, EC 4.1.1.32). Catalysed by phosphoenolpyruvate carboxykinase (GTP): pckG_1 (Pr1d_10670), pckG_2 (Pr1d_12240).
* Oxaloacetate => Phosphoenolpyruvate. ITP + Oxaloacetate <=> IDP + Phosphoenolpyruvate + CO2 (R00726, EC 4.1.1.32). Catalysed by phosphoenolpyruvate carboxykinase (GTP): pckG_1, pckG_2.
* Pyruvate => Oxaloacetate. ATP + Pyruvate + HCO3- <=> ADP + Orthophosphate + Oxaloacetate (R00344, EC 6.4.1.1). Catalysed by pyruvate carboxylase: cfiB (Pr1d_52790).

## Modules complete in this genome
* Citrate cycle, first carbon oxidation, oxaloacetate => 2-oxoglutarate (M00010)
* Citrate cycle, second carbon oxidation, 2-oxoglutarate => oxaloacetate (M00011)
* Gluconeogenesis, oxaloacetate => fructose-6P (M00003)
* Citrate cycle (TCA cycle, Krebs cycle) (M00009)
* Pyruvate oxidation, pyruvate => acetyl-CoA (M00307)
* Methylcitrate cycle (M00982)
